XMP biosynthesis via salvage pathway in Bradyrhizobium amphicarpaeae

Class: Purine metabolism. Proteins placed by automatic annotation (unreviewed entries).

Sub-pathway: XMP from xanthine
Step 1 of 1: xanthine phosphoribosyltransferase (EC 2.4.2.22); hypoxanthine phosphoribosyltransferase (EC 2.4.2.8). Genes: gpt (CIT40_20070, A0A2U8PWA6)
  XMP + diphosphate = xanthine + 5-phospho-alpha-D-ribose 1-diphosphate [RHEA:10800]
  IMP + diphosphate = hypoxanthine + 5-phospho-alpha-D-ribose 1-diphosphate [RHEA:17973]
  GMP + diphosphate = guanine + 5-phospho-alpha-D-ribose 1-diphosphate [RHEA:25424]
